# Autophagy - other - Euwallacea similis
KEGG pathway esim04136
Organism: Euwallacea similis (Eukaryotes > Animals > Insects > Coleoptera)
Derived from the reference map by orthology, which does not show that the pathway is active here.
Class: Cellular Processes > Transport and catabolism

Interactions and regulation (reference wiring, genes placed by orthology)
Key: -> activation, -| inhibition, => induced expression, =| repressed expression, --- binding, -+- dissociation, ..> indirect effect, -/- lost interaction, ... state change.
raptor --- Tor
Tor --- Lst8
the complex of raptor + Tor + Lst8 -| the complex of Atg1 + Atg13 + Atg101 (phosphorylation)
the complex of raptor + Tor + Lst8 -> Tap42
Tap42 -> mts
mts -| the complex of Atg1 + Atg13 + Atg101 (dephosphorylation)
Atg1 -> Atg13
Atg13 --- Atg101
Pi3K59F -> 1-Phosphatidyl-D-myo-inositol (phosphorylation)
Atg10 -> Atg12
Atg5 --- Atg12
Atg16 --- the complex of Atg12 + Atg5
the complex of Atg16 + Atg12 + Atg5 -> Atg8a (indirect effect)
the complex of Atg16 + Atg12 + Atg5 -> Atg3
Atg3 -> Atg8a
Atg4b/Atg4a -> Atg8a
Atg4b/Atg4a -| the complex of Atg8a + Phosphatidylethanolamine
Atg7 -> Atg12; Atg8a

Genes
raptor (136408275): (RefSeq) regulatory-associated protein of mTOR [K07204]
Tor (136417807): (RefSeq) serine/threonine-protein kinase mTor [K07203; EC 2.7.11.1]
Lst8 (136416815): (RefSeq) target of rapamycin complex subunit lst8 [K08266]
Atg1 (136414079): (RefSeq) serine/threonine-protein kinase unc-51 isoform X1 [K08269; EC 2.7.11.1]
Atg13 (136411896): (RefSeq) autophagy-related protein 13 homolog isoform X1 [K08331]
Atg101 (136409243): (RefSeq) autophagy-related protein 101 [K19730]
Tap42 (136418795): (RefSeq) immunoglobulin-binding protein 1b [K17606]
mts (136416830): (RefSeq) serine/threonine-protein phosphatase 2A catalytic subunit beta isoform [K04382; EC 3.1.3.16]
Atg9 (136414575): (RefSeq) autophagy-related protein 9A isoform X1 [K17907]
Atg2 (136420178): (RefSeq) autophagy-related protein 2 homolog B [K17906]
Atg18a (136415525): (RefSeq) WD repeat domain phosphoinositide-interacting protein 2 isoform X1 [K17908]
Atg6 (136418573): (RefSeq) beclin-1-like protein [K08334]
Pi3K59F (136413027): (RefSeq) phosphatidylinositol 3-kinase catalytic subunit type 3 isoform X1 [K00914; EC 2.7.1.137]
Vps15 (136414431): (RefSeq) phosphoinositide 3-kinase regulatory subunit 4 [K08333; EC 2.7.11.1]
Atg12 (136412974): (RefSeq) autophagy protein 12-like isoform X1 [K08336]
Atg5 (136412854): (RefSeq) autophagy protein 5 [K08339]
Atg16 (136412173): (RefSeq) autophagy-related protein 16-1 isoform X1 [K17890]
Atg7 (136407999): (RefSeq) ubiquitin-like modifier-activating enzyme ATG7 [K08337]
Atg10 (136419226): (RefSeq) ubiquitin-like-conjugating enzyme ATG10 [K17888]
Atg3 (136418281): (RefSeq) ubiquitin-like-conjugating enzyme ATG3 [K08343]
Atg8a (136412771): (RefSeq) gamma-aminobutyric acid receptor-associated protein [K08341]
Atg4b (136410382): (RefSeq) cysteine protease ATG4D isoform X1 [K08342; EC 3.4.22.-]
Atg4a (136414800): (RefSeq) cysteine protease ATG4B [K08342; EC 3.4.22.-]
